Protein glycosylation in Mycolicibacterium gilvum Spyr1

Class: Protein modification. Proteins placed by automatic annotation (unreviewed entries).

Other members. Genes: Mspyr1_13270 (E6TIY3)
